Organism: Aliiroseovarius sediminilitoris. Proteins placed by automatic annotation (unreviewed entries).

Sub-pathway: chorismate from D-erythrose 4-phosphate and phosphoenolpyruvate
Step 2 of 7: 3-dehydroquinate synthase (EC 4.2.3.4). Genes: aroB (SAMN05444851_1823, A0A1I0PQY5)
  7-phospho-2-dehydro-3-deoxy-D-arabino-heptonate = 3-dehydroquinate + phosphate [RHEA:21968]
Step 3 of 7: 3-dehydroquinate dehydratase (EC 4.2.1.10). Genes: aroQ (SAMN05444851_3114, A0A1I0R4U3)
  3-dehydroquinate = 3-dehydroshikimate + H2O [RHEA:21096]
Step 4 of 7: shikimate dehydrogenase (NADP(+)) (EC 1.1.1.25). Genes: aroE (SAMN05444851_0283, A0A1I0MRT6)
  shikimate + NADP(+) = 3-dehydroshikimate + NADPH + H(+) [RHEA:17737]
Step 5 of 7: shikimate kinase (EC 2.7.1.71). Genes: aroK (SAMN05444851_1822, A0A1I0PR18)
  shikimate + ATP = 3-phosphoshikimate + ADP + H(+) [RHEA:13121]
Step 6 of 7: 3-phosphoshikimate 1-carboxyvinyltransferase (EC 2.5.1.19). Genes: aroA (SAMN05444851_0803, A0A1I0NGC7)
  3-phosphoshikimate + phosphoenolpyruvate = 5-O-(1-carboxyvinyl)-3-phosphoshikimate + phosphate [RHEA:21256]
Step 7 of 7: chorismate synthase (EC 4.2.3.5). Genes: aroC (SAMN05444851_0442, A0A1I0MZJ0)
  5-O-(1-carboxyvinyl)-3-phosphoshikimate = chorismate + phosphate [RHEA:21020]

Pathway: chorismate biosynthesis (metabolic intermediate biosynthesis) in Aliiroseovarius sediminilitoris.
